Urea cycle in Aliiroseovarius halocynthiae

Class: Nitrogen metabolism. Proteins placed by automatic annotation (unreviewed entries).

Sub-pathway: L-ornithine and urea from L-arginine
Step 1 of 1: arginase (EC 3.5.3.1). Genes: rocF (FIL88_10035, A0A545SRF2)
  L-arginine + H2O = urea + L-ornithine [RHEA:20569]
